Organism: Erythrobacter insulae. Proteins placed by automatic annotation (unreviewed entries).

Other members. Genes: FGU71_07905 (A0A547PCB9)

Pathway: fatty acid beta-oxidation (lipid metabolism) in Erythrobacter insulae.
